Organism: Litorivita pollutaquae. Proteins placed by automatic annotation (unreviewed entries).

Sub-pathway: L-seryl-tRNA(Sec) from L-serine and tRNA(Sec)
Step 1 of 1: serine--tRNA ligase (EC 6.1.1.11). Genes: serS (DI396_01200, A0A2V4NEK6)
  tRNA(Ser) + L-serine + ATP = L-seryl-tRNA(Ser) + AMP + diphosphate + H(+) [RHEA:12292]
  tRNA(Sec) + L-serine + ATP = L-seryl-tRNA(Sec) + AMP + diphosphate + H(+) [RHEA:42580]

Pathway: selenocysteinyl-tRNA(Sec) biosynthesis (aminoacyl-trna biosynthesis) in Litorivita pollutaquae.
